L-lysine degradation via saccharopine pathway in Mariprofundus micogutta

Class: Amino-acid degradation. Proteins placed by automatic annotation (unreviewed entries).

Sub-pathway: glutaryl-CoA from L-lysine
Step 6 of 6: dihydrolipoyllysine-residue succinyltransferase (EC 2.3.1.61). Genes: MMIC_P0761 (A0A1L8CLL5)
  N(6)-[(R)-dihydrolipoyl]-L-lysyl-[protein] + succinyl-CoA = N(6)-[(R)-S(8)-succinyldihydrolipoyl]-L-lysyl-[protein] + CoA [RHEA:15213]
